Acetyl-CoA biosynthesis in Facklamia languida CCUG 37842

Class: Metabolic intermediate biosynthesis. Proteins placed by automatic annotation (unreviewed entries).

Sub-pathway: acetyl-CoA from acetate
Step 1 of 2: acetate kinase (EC 2.7.2.1). Genes: ackA (HMPREF9708_00196, H3NH57)
  acetate + ATP = acetyl phosphate + ADP [RHEA:11352]
